DTDP-L-rhamnose biosynthesis in Draconibacterium sediminis

Class: Carbohydrate biosynthesis. Proteins placed by automatic annotation (unreviewed entries).

Member: dTDP-4-dehydrorhamnose 3,5-epimerase (EC 5.1.3.13). Genes: LH29_22320 (A0A0D8J5I0), LH29_12535 (A0A0D8JDI8)
  dTDP-4-dehydro-6-deoxy-alpha-D-glucose = dTDP-4-dehydro-beta-L-rhamnose [RHEA:16969]
Member: dTDP-4-dehydrorhamnose reductase (EC 1.1.1.133). Genes: LH29_22315 (A0A0D8J891)
  dTDP-beta-L-rhamnose + NADP(+) = dTDP-4-dehydro-beta-L-rhamnose + NADPH + H(+) [RHEA:21796]
